L-serine biosynthesis in Pacificibacter maritimus

Class: Amino-acid biosynthesis. Proteins placed by automatic annotation (unreviewed entries).

Sub-pathway: L-serine from 3-phospho-D-glycerate
Step 1 of 3: phosphoglycerate dehydrogenase (EC 1.1.1.95). Genes: EDD53_2686 (A0A3N4UMJ0)
  (2R)-3-phosphoglycerate + NAD(+) = 3-phosphooxypyruvate + NADH + H(+) [RHEA:12641]
Step 2 of 3: phosphoserine transaminase (EC 2.6.1.52). Genes: EDD53_2687 (A0A3N4U7K3)
  O-phospho-L-serine + 2-oxoglutarate = 3-phosphooxypyruvate + L-glutamate [RHEA:14329]
Step 3 of 3: phosphoserine phosphatase (EC 3.1.3.3). Genes: EDD53_2689 (A0A3N4TXA5)
  O-phospho-L-serine + H2O = L-serine + phosphate [RHEA:21208]
  O-phospho-D-serine + H2O = D-serine + phosphate [RHEA:24873]
